# Protein biosynthesis > translation initiation > Pre-Initiation Complex (PIC) module > eIF2 Met-tRNA binding factor activity > eIF2 Met-tRNA binding factor complex

Organism: Chenopodium quinoa
Source: MapMan bin assignment (PLAZA 5.0)

Protein biosynthesis > translation initiation > Pre-Initiation Complex (PIC) module > eIF2 Met-tRNA binding factor activity > eIF2 Met-tRNA binding factor complex > component eIF2-alpha (3):
LOC110684183, LOC110688535, LOC110726030

Protein biosynthesis > translation initiation > Pre-Initiation Complex (PIC) module > eIF2 Met-tRNA binding factor activity > eIF2 Met-tRNA binding factor complex > component eIF2-beta (8):
- AUR62006434
- AUR62012693
- AUR62029789
- AUR62032540
- LOC110685617 (eukaryotic translation initiation factor 2 subunit beta-like)
- LOC110704434 (eukaryotic translation initiation factor 2 subunit beta-like)
- LOC110720117 (eukaryotic translation initiation factor 2 subunit beta-like)
- LOC110731346 (eukaryotic translation initiation factor 2 subunit beta-like)

Protein biosynthesis > translation initiation > Pre-Initiation Complex (PIC) module > eIF2 Met-tRNA binding factor activity > eIF2 Met-tRNA binding factor complex > component eIF2-gamma (5):
AUR62028567 AUR62033522 LOC110738701 LOC110738671 LOC110717894

Identifier: 17.4.1.2.1
Parent bin: Protein biosynthesis > translation initiation > Pre-Initiation Complex (PIC) module > eIF2 Met-tRNA binding factor activity
Child terms with annotated genes: Protein biosynthesis > translation initiation > Pre-Initiation Complex (PIC) module > eIF2 Met-tRNA binding factor activity > eIF2 Met-tRNA binding factor complex > component eIF2-alpha (3); Protein biosynthesis > translation initiation > Pre-Initiation Complex (PIC) module > eIF2 Met-tRNA binding factor activity > eIF2 Met-tRNA binding factor complex > component eIF2-beta (8); Protein biosynthesis > translation initiation > Pre-Initiation Complex (PIC) module > eIF2 Met-tRNA binding factor activity > eIF2 Met-tRNA binding factor complex > component eIF2-gamma (5)
